Peptidoglycan recycling in Allobosea thiooxidans

Class: Cell wall biogenesis. Proteins placed by automatic annotation (unreviewed entries).

Member: anhydro-N-acetylmuramic acid kinase (EC 2.7.1.170). Genes: anmK (ARD30_12050, A0A0Q3I6P9), anmK (ARD30_24415, A0A0Q3SR43)
  1,6-anhydro-N-acetyl-beta-muramate + ATP + H2O = N-acetyl-D-muramate 6-phosphate + ADP + H(+) [RHEA:24952]
